One subsystem of EMBL GEMs Meiothermus timidus DSM 17022, a genome-scale metabolic model of Meiothermus timidus DSM 17022: 8 reactions and 4 genes.
The model file names no subsystems; reactions are grouped by the subsystem or pathway that their identifiers have in BiGG, VMH, KEGG or MetaCyc, so a group may be only a fragment of its pathway.

- Agmatine + H2O → H+ + Ammonium + N-Carbamoylputrescine in the cytosol. Agmatine deaminase (EC 3.5.3.12), encoded by WP_052606175.1.
- 2 H+ + 2 H2O + N-Carbamoylputrescine → Bicarbonate + Ammonium + Putrescine in the cytosol. N-carbamoylputrescine amidohydrolase, no gene assigned.
- Allantoin + H2O → Allantoate + H+ in the cytosol. Allantoinase (EC 3.5.2.5), encoded by WP_018467076.1.
- CO2 + 5,10-Methylenetetrahydrofolate + NADH + Ammonium → Glycine + NAD+ + 5,6,7,8-Tetrahydrofolate in the cytosol. GLYCL 2 (EC 2.1.2.10), encoded by WP_018466318.1.
- 2 H+ + Nitrate + 2 Reduced ferredoxin → H2O + Nitrite + 2 Oxidized ferredoxin in the cytosol. Ferredoxin-nitrate reductase (EC 1.7.7.2), encoded by WP_026234737.1.
- 3 Ubiquinol-8 [cytosol] + 2 H+ [periplasm] + Nitrite [periplasm] → 3 Ubiquinone-8 [cytosol] + 2 H2O [periplasm] + Ammonium [periplasm]. Nitrite Reductase (Ubiquinole-8, periplasm), no gene assigned.
- 3 Menaquinol 8 [cytosol] + 2 H+ [periplasm] + Nitrite [periplasm] → 3 Menaquinone 8 [cytosol] + 2 H2O [periplasm] + Ammonium [periplasm]. Nitrite Reductase (Menaquinole-8, periplasm), no gene assigned.
- 2 H+ + H2O + (-)-Ureidoglycolate → CO2 + Glyoxylate + 2 Ammonium in the cytosol. Ureidoglycolate hydrolase (EC 3.5.3.19), no gene assigned.

Genes: WP_052606175.1, WP_018467076.1, WP_018466318.1, WP_026234737.1

Subsystem: Nitrogen metabolism